Selenocysteinyl-tRNA(Sec) biosynthesis in Pelagovum pacificum

Class: Aminoacyl-tRNA biosynthesis. Proteins placed by automatic annotation (unreviewed entries).

Sub-pathway: L-seryl-tRNA(Sec) from L-serine and tRNA(Sec)
Step 1 of 1: serine--tRNA ligase (EC 6.1.1.11). Genes: serS (FHY64_03895, A0A5C5GCI5)
  tRNA(Ser) + L-serine + ATP = L-seryl-tRNA(Ser) + AMP + diphosphate + H(+) [RHEA:12292]
  tRNA(Sec) + L-serine + ATP = L-seryl-tRNA(Sec) + AMP + diphosphate + H(+) [RHEA:42580]
